A KEGG organism pathway
Organism: Pseudolactococcus piscium (Prokaryotes > Bacteria > Bacilli > Pseudolactococcus)
The steps and any description are KEGG's general ones. This genome's genes are matched to them by orthology.

Reaction sequence 1
1. Ascorbate => L-Ascorbate 6-phosphate. Protein N(pi)-phospho-L-histidine + Ascorbate <=> Protein histidine + L-Ascorbate 6-phosphate (R07671, EC 2.7.1.194). Catalysed by ascorbate PTS system EIIA or EIIAB component: ulaC (LACPI_0209); ascorbate PTS system EIIB component: ulaB1 (LACPI_0211), ulaB2 (LACPI_1286); ascorbate PTS system EIIC component: ulaA1 (LACPI_0210), ulaA2 (LACPI_1285).
2. L-Ascorbate 6-phosphate => 3-Dehydro-L-gulonate 6-phosphate. L-Ascorbate 6-phosphate + H2O <=> 3-Dehydro-L-gulonate 6-phosphate (R07677, EC 3.1.1.-). Catalysed by L-ascorbate 6-phosphate lactonase: ulaG (LACPI_0208).
3. 3-Dehydro-L-gulonate 6-phosphate => L-Xylulose 5-phosphate. 3-Dehydro-L-gulonate 6-phosphate + H+ <=> L-Xylulose 5-phosphate + CO2 (R07125, EC 4.1.1.85). Catalysed by 3-dehydro-L-gulonate-6-phosphate decarboxylase: ulaD (LACPI_0212).
4. L-Xylulose 5-phosphate => L-Ribulose 5-phosphate. L-Ribulose 5-phosphate <=> L-Xylulose 5-phosphate (R03244, EC 5.1.3.22). Catalysed by L-ribulose-5-phosphate 3-epimerase: ulaE (LACPI_0213).
5. L-Ribulose 5-phosphate <=> D-Xylulose 5-phosphate (R05850, EC 5.1.3.4). Catalysed by L-ribulose-5-phosphate 4-epimerase: araD (LACPI_1210), ulaF (LACPI_0214).

Further reactions
- UDP-glucose => UDP-glucuronate. UDP-glucose + H2O + 2 NAD+ <=> UDP-glucuronate + 2 NADH + 2 H+ (R00286, EC 1.1.1.22). Catalysed by UDPglucose 6-dehydrogenase: LACPI_0121.

The pathway described above: Ascorbate and aldarate metabolism - Pseudolactococcus piscium
KEGG pathway lpk00053
Class: Metabolism > Carbohydrate metabolism

Modules complete in this genome
- Ascorbate degradation, ascorbate => D-xylulose-5P (M00550)
